# Protein homeostasis > ubiquitin-proteasome system > 26S proteasome > 20S core particle > beta-type components > component beta type-2

Organism: Chenopodium quinoa
Source: MapMan bin assignment (MapMan store resource 546)

Genes assigned to this bin (2):
- aur62005515-ra
- aur62024227-ra

Identifier: 19.2.5.1.2.2
Parent bin: Protein homeostasis > ubiquitin-proteasome system > 26S proteasome > 20S core particle > beta-type components
